16bestgem Dictyota dichotoma MALE, a genome-scale metabolic model of Dictyota dichotoma: subsystems with one or two reactions (part 2 of 11)

D-myo-inositol-5-phosphate metabolism
- a 1-phosphatidyl-1D-myo-inositol 4,5-bisphosphate + H2O => a 1,2-diacyl-sn-glycerol + D-myo-inositol (1,4,5)-trisphosphate + H+ in the cytosol. 1-phosphatidyl-1D-myo-inositol-4,5-bisphosphate inositoltrisphosphohydrolase, encoded by (D_dichotoma_M_contig623_17123_1 and D_dichotoma_M_contig850_19298_1 and D_dichotoma_M_contig1871_5624_1) or (D_dichotoma_M_contig1875_5635_1) or (D_dichotoma_M_contig228_7666_1) or (D_dichotoma_M_contig637_17310_1).
- 1-phosphatidyl-1D-myo-inositol 3,5-bisphosphate + H2O => a 1-phosphatidyl-1D-myo-inositol 5-phosphate + phosphate in the cytosol. RXN-10958, encoded by (D_dichotoma_M_contig2645_9103_1) or (D_dichotoma_M_contig205_6567_1) or (D_dichotoma_M_contig382_12677_1) or (D_dichotoma_M_contig205_6564_1) or (D_dichotoma_M_contig2148_7102_1) or (D_dichotoma_M_contig889_19652_1) or (D_dichotoma_M_contig2370_8071_1) or (D_dichotoma_M_contig496_15185_1) or (D_dichotoma_M_contig15_3582_1) or (D_dichotoma_M_contig215_7105_1) or (D_dichotoma_M_contig2645_9101_1) or (D_dichotoma_M_contig317_10941_1) or (D_dichotoma_M_contig1519_3686_1 and D_dichotoma_M_contig1519_3685_1) or (D_dichotoma_M_contig575_16551_1).

protein N-glycosylation processing phase (plants and animals)
- Glc3Man9(GlcNAc)2-[protein] + H2O => Glc2Man9(GlcNAc)2-[protein] + β-D-glucopyranose in the cytosol. Glc3Man9NAc2 oligosaccharide glucosidase, encoded by (D_dichotoma_M_contig157_3975_1) or (D_dichotoma_M_contig2174_7211_1) or (D_dichotoma_M_contig2197_7301_1).
- GlcMan9(GlcNAc)2-[protein] + H2O => Man8(GlcNAc)2-[protein] (isomer 8A1,2,3B1,2) + D-glucosyl-α(1→3)- α-D-mannose in the cytosol. endo-alpha-D-mannosidase, encoded by (D_dichotoma_M_contig3018_10472_1) or (D_dichotoma_M_contig172_4884_1) or (D_dichotoma_M_contig3018_10472_1 and D_dichotoma_M_contig172_4884_1).

protein N-glycosylation processing phase (yeast)
- Glc3Man9(GlcNAc)2-[protein] + H2O => Glc2Man9(GlcNAc)2-[protein] + β-D-glucopyranose in the cytosol. Glc3Man9NAc2 oligosaccharide glucosidase, encoded by (D_dichotoma_M_contig157_3975_1) or (D_dichotoma_M_contig2174_7211_1) or (D_dichotoma_M_contig2197_7301_1).

chitin degradation II (Vibrio)
- chitin + H2O => 2 a chitodextrin in the cytosol. (1->4)-2-acetamido-2-deoxy-beta-D-glucan glycanohydrolase, encoded by (D_dichotoma_M_contig43_13872_1) or (D_dichotoma_M_contig2366_8040_1) or (D_dichotoma_M_contig508_15462_1) or (D_dichotoma_M_contig114_1172_1) or (D_dichotoma_M_contig52_15657_1).

chitin degradation III (Serratia)
- chitin + H2O => 2 a chitodextrin in the cytosol. (1->4)-2-acetamido-2-deoxy-beta-D-glucan glycanohydrolase, encoded by (D_dichotoma_M_contig43_13872_1) or (D_dichotoma_M_contig2366_8040_1) or (D_dichotoma_M_contig508_15462_1) or (D_dichotoma_M_contig114_1172_1) or (D_dichotoma_M_contig52_15657_1).

(1,4)-beta-D-xylan degradation
- a (1→4)-β-D-xylan + H2O => a (1->4)-β-D-xylan oligosaccharide in the cytosol. 1,4-beta-xylan xylanohydrolase, encoded by D_dichotoma_M_contig437_14026_1.
- a (1->4)-β-D-xylan oligosaccharide + H2O => β-D-xylopyranose in the cytosol. 1,4-beta-D-xylan xylohydrolase, encoded by (D_dichotoma_M_contig1647_4481_1 and D_dichotoma_M_contig3125_10811_1) or (D_dichotoma_M_contig3266_11229_1) or (D_dichotoma_M_contig1411_3053_1 and D_dichotoma_M_contig354_11976_1) or (D_dichotoma_M_contig175_5036_1) or (D_dichotoma_M_contig1996_6230_1 and D_dichotoma_M_contig1996_6233_1 and D_dichotoma_M_contig3189_10992_1) or (D_dichotoma_M_contig605_16938_1 and D_dichotoma_M_contig2277_7650_1 and D_dichotoma_M_contig151_3643_1 and D_dichotoma_M_contig2277_7651_1 and D_dichotoma_M_contig605_16934_1 and D_dichotoma_M_contig284_9806_1 and D_dichotoma_M_contig1116_988_1) or (D_dichotoma_M_contig1651_4509_1) or (D_dichotoma_M_contig414_13512_1) or (D_dichotoma_M_contig935_20087_1) or (D_dichotoma_M_contig3895_12861_1 and D_dichotoma_M_contig5158_15585_1 and D_dichotoma_M_contig3628_12206_1) or (D_dichotoma_M_contig899_19736_1) or (D_dichotoma_M_contig583_16673_1 and D_dichotoma_M_contig2131_7021_1 and D_dichotoma_M_contig3064_10608_1 and D_dichotoma_M_contig3064_10610_1) or (D_dichotoma_M_contig2474_8489_1 and D_dichotoma_M_contig3740_12501_1 and D_dichotoma_M_contig5040_15393_1) or (D_dichotoma_M_contig4082_13366_1 and D_dichotoma_M_contig1647_4481_1 and D_dichotoma_M_contig3125_10810_1 and D_dichotoma_M_contig3125_10811_1) or (D_dichotoma_M_contig230_7777_1) or (D_dichotoma_M_contig4147_13529_1 and D_dichotoma_M_contig5819_16662_1 and D_dichotoma_M_contig2536_8725_1 and D_dichotoma_M_contig1733_4948_1 and D_dichotoma_M_contig45_14260_1 and D_dichotoma_M_contig2950_10196_1 and D_dichotoma_M_contig2536_8724_1 and D_dichotoma_M_contig2253_7552_1 and D_dichotoma_M_contig1442_3240_1) or (D_dichotoma_M_contig899_19734_1) or (D_dichotoma_M_contig1651_4508_1) or (D_dichotoma_M_contig1568_3971_1) or (D_dichotoma_M_contig2415_8275_1 and D_dichotoma_M_contig4688_14647_1 and D_dichotoma_M_contig1335_2557_1 and D_dichotoma_M_contig5639_16393_1 and D_dichotoma_M_contig153_3760_1 and D_dichotoma_M_contig3901_12911_1 and D_dichotoma_M_contig2123_6976_1 and D_dichotoma_M_contig153_3761_1 and D_dichotoma_M_contig4666_14609_1 and D_dichotoma_M_contig3736_12489_1 and D_dichotoma_M_contig1335_2559_1 and D_dichotoma_M_contig4414_14109_1 and D_dichotoma_M_contig3901_12912_1 and D_dichotoma_M_contig1425_3120_1 and D_dichotoma_M_contig1429_3132_1 and D_dichotoma_M_contig1335_2560_1 and D_dichotoma_M_contig1335_2558_1) or (D_dichotoma_M_contig3472_11783_1 and D_dichotoma_M_contig1647_4480_1) or (D_dichotoma_M_contig87_19450_1) or (D_dichotoma_M_contig3628_12206_1 and D_dichotoma_M_contig2474_8489_1 and D_dichotoma_M_contig5040_15393_1 and D_dichotoma_M_contig3895_12861_1 and D_dichotoma_M_contig5158_15585_1 and D_dichotoma_M_contig3740_12501_1) or (D_dichotoma_M_contig2474_8489_1 and D_dichotoma_M_contig5040_15393_1) or (D_dichotoma_M_contig1491_3520_1) or (D_dichotoma_M_contig5581_16298_1 and D_dichotoma_M_contig3127_10814_1) or (D_dichotoma_M_contig3125_10810_1) or (D_dichotoma_M_contig105_488_1) or (D_dichotoma_M_contig407_13341_1) or (D_dichotoma_M_contig5686_16447_1) or (D_dichotoma_M_contig3956_13014_1) or (D_dichotoma_M_contig2695_9287_1) or (D_dichotoma_M_contig4284_13830_1) or (D_dichotoma_M_contig1733_4949_1) or (D_dichotoma_M_contig2745_9466_1) or (D_dichotoma_M_contig407_13339_1) or (D_dichotoma_M_contig4343_13981_1) or (D_dichotoma_M_contig89_19664_1) or (D_dichotoma_M_contig1699_4757_1) or (D_dichotoma_M_contig4636_14571_1) or (D_dichotoma_M_contig678_17678_1) or (D_dichotoma_M_contig1632_4416_1) or (D_dichotoma_M_contig407_13340_1) or (D_dichotoma_M_contig141_3039_1) or (D_dichotoma_M_contig2657_9149_1) or (D_dichotoma_M_contig5892_16750_1) or (D_dichotoma_M_contig407_13342_1) or (D_dichotoma_M_contig2826_9772_1) or (D_dichotoma_M_contig4226_13719_1) or (D_dichotoma_M_contig1364_2721_1) or (D_dichotoma_M_contig407_13337_1) or (D_dichotoma_M_contig2657_9148_1) or (D_dichotoma_M_contig1996_6229_1) or (D_dichotoma_M_contig5029_15370_1) or (D_dichotoma_M_contig2950_10197_1) or (D_dichotoma_M_contig678_17680_1) or (D_dichotoma_M_contig2539_8730_1) or (D_dichotoma_M_contig2004_6336_1) or (D_dichotoma_M_contig5081_15465_1) or (D_dichotoma_M_contig1442_3239_1) or (D_dichotoma_M_contig4040_13268_1) or (D_dichotoma_M_contig2142_7065_1).

cellulose and hemicellulose degradation (cellulolosome)
- a (1→4)-β-D-xylan + H2O => a (1->4)-β-D-xylan oligosaccharide in the cytosol. 1,4-beta-xylan xylanohydrolase, encoded by D_dichotoma_M_contig437_14026_1.

cellulose degradation II (fungi)
- cellulose + H2O => 2 a cellodextrin in the cytosol. 1,4-(1,3,1,4)-beta-D-glucan 4-glucanohydrolase, encoded by (D_dichotoma_M_contig1927_5899_1) or (D_dichotoma_M_contig3812_12664_1) or (D_dichotoma_M_contig114_1172_1) or (D_dichotoma_M_contig4078_13352_1) or (D_dichotoma_M_contig745_18295_1) or (D_dichotoma_M_contig3196_11018_1) or (D_dichotoma_M_contig1270_2092_1).
- a cellodextrin + H2O => β-D-cellobiose in the cytosol. 1,4-beta-D-glucan cellobiohydrolase, encoded by D_dichotoma_M_contig5583_16299_1.

urate conversion to allantoin III
- (S)-5-hydroxyisourate + H2O => (S)-2-oxo-4-hydroxy-4-carboxy-5-ureidoimidazoline + H+ in the cytosol. 5-Hydroxyisourate amidohydrolase, encoded by (D_dichotoma_M_contig1705_4807_1) or (D_dichotoma_M_contig63_17219_1 and D_dichotoma_M_contig63_17218_1).
- H+ + (S)-2-oxo-4-hydroxy-4-carboxy-5-ureidoimidazoline => (S)-(+)-allantoin + CO2 in the cytosol. rxn04456, encoded by (D_dichotoma_M_contig63_17219_1 and D_dichotoma_M_contig63_17218_1) or (D_dichotoma_M_contig1705_4807_1).

urate conversion to allantoin II
- (S)-5-hydroxyisourate + H2O => (S)-2-oxo-4-hydroxy-4-carboxy-5-ureidoimidazoline + H+ in the cytosol. 5-Hydroxyisourate amidohydrolase, encoded by (D_dichotoma_M_contig1705_4807_1) or (D_dichotoma_M_contig63_17219_1 and D_dichotoma_M_contig63_17218_1).
- H+ + (S)-2-oxo-4-hydroxy-4-carboxy-5-ureidoimidazoline => (S)-(+)-allantoin + CO2 in the cytosol. rxn04456, encoded by (D_dichotoma_M_contig63_17219_1 and D_dichotoma_M_contig63_17218_1) or (D_dichotoma_M_contig1705_4807_1).

nicotinate degradation III
- 6-oxo-1,4,5,6-tetrahydronicotinate + 2 H2O => (S)-2-formylglutarate + ammonium in the cytosol. 6-oxo-1,4,5,6-tetrahydronicotinate amidohydrolase, encoded by (D_dichotoma_M_contig3174_10957_1) or (D_dichotoma_M_contig1527_3739_1) or (D_dichotoma_M_contig1527_3740_1 and D_dichotoma_M_contig2519_8669_1 and D_dichotoma_M_contig3174_10957_1 and D_dichotoma_M_contig1527_3739_1 and D_dichotoma_M_contig735_18204_1).

2-aminophenol degradation
- H2O + (2Z,4E)-2-aminomuconate => (3E)-2-oxohex-3-enedioate + ammonium in the cytosol. 2-aminomuconate aminohydrolase, encoded by (D_dichotoma_M_contig465_14593_1) or (D_dichotoma_M_contig1783_5187_1).

2-amino-3-carboxymuconate semialdehyde degradation to 2-hydroxypentadienoate
- H2O + (2Z,4E)-2-aminomuconate => (3E)-2-oxohex-3-enedioate + ammonium in the cytosol. 2-aminomuconate aminohydrolase, encoded by (D_dichotoma_M_contig465_14593_1) or (D_dichotoma_M_contig1783_5187_1).

roxarsone degradation I
- ATP [cytosol] + arsenous acid [cytosol] + H2O [cytosol] => ADP [cytosol] + arsenous acid [extracellular] + phosphate [cytosol] + H+ [cytosol]. ATPase-coupled arsenite transmembrane transporter, encoded by (D_dichotoma_M_contig2309_7814_1) or (D_dichotoma_M_contig1047_469_1) or (D_dichotoma_M_contig259_8914_1).

arsenate detoxification II
- ATP [cytosol] + arsenous acid [cytosol] + H2O [cytosol] => ADP [cytosol] + arsenous acid [extracellular] + phosphate [cytosol] + H+ [cytosol]. ATPase-coupled arsenite transmembrane transporter, encoded by (D_dichotoma_M_contig2309_7814_1) or (D_dichotoma_M_contig1047_469_1) or (D_dichotoma_M_contig259_8914_1).

arsenate detoxification III (mycothiol)
- ATP [cytosol] + arsenous acid [cytosol] + H2O [cytosol] => ADP [cytosol] + arsenous acid [extracellular] + phosphate [cytosol] + H+ [cytosol]. ATPase-coupled arsenite transmembrane transporter, encoded by (D_dichotoma_M_contig2309_7814_1) or (D_dichotoma_M_contig1047_469_1) or (D_dichotoma_M_contig259_8914_1).

rosmarinic acid biosynthesis I
- 4-coumarate + CoA + ATP => (E)-4-coumaroyl-CoA + AMP + diphosphate in the cytosol. 4-Coumarate:CoA ligase (AMP-forming), encoded by D_dichotoma_M_contig1463_3371_1.
- L-tyrosine + 2-oxoglutarate <=> 3-(4-hydroxyphenyl)pyruvate + L-glutamate in the cytosol. L-Tyrosine:2-oxoglutarate aminotransferase, encoded by (D_dichotoma_M_contig3834_12714_1) or (D_dichotoma_M_contig983_20480_1) or (D_dichotoma_M_contig2407_8239_1) or (D_dichotoma_M_contig711_18018_1) or (D_dichotoma_M_contig76_18429_1) or (D_dichotoma_M_contig202_6418_1) or (D_dichotoma_M_contig2383_8125_1).

curcuminoid biosynthesis
- 4-coumarate + CoA + ATP => (E)-4-coumaroyl-CoA + AMP + diphosphate in the cytosol. 4-Coumarate:CoA ligase (AMP-forming), encoded by D_dichotoma_M_contig1463_3371_1.

4-coumarate degradation (aerobic)
- 4-coumarate + CoA + ATP => (E)-4-coumaroyl-CoA + AMP + diphosphate in the cytosol. 4-Coumarate:CoA ligase (AMP-forming), encoded by D_dichotoma_M_contig1463_3371_1.

coumarins biosynthesis (engineered)
- 4-coumarate + CoA + ATP => (E)-4-coumaroyl-CoA + AMP + diphosphate in the cytosol. 4-Coumarate:CoA ligase (AMP-forming), encoded by D_dichotoma_M_contig1463_3371_1.
- trans-caffeate + CoA + ATP => (E)-caffeoyl-CoA + AMP + diphosphate in the cytosol. 3,4-Dihydroxy-trans-cinnamate:CoA ligase (AMP-forming), encoded by D_dichotoma_M_contig1463_3371_1.

6-gingerol analog biosynthesis (engineered)
- 4-coumarate + CoA + ATP => (E)-4-coumaroyl-CoA + AMP + diphosphate in the cytosol. 4-Coumarate:CoA ligase (AMP-forming), encoded by D_dichotoma_M_contig1463_3371_1.

umbelliferone biosynthesis
- 4-coumarate + CoA + ATP => (E)-4-coumaroyl-CoA + AMP + diphosphate in the cytosol. 4-Coumarate:CoA ligase (AMP-forming), encoded by D_dichotoma_M_contig1463_3371_1.

avenanthramide biosynthesis
- 4-coumarate + CoA + ATP => (E)-4-coumaroyl-CoA + AMP + diphosphate in the cytosol. 4-Coumarate:CoA ligase (AMP-forming), encoded by D_dichotoma_M_contig1463_3371_1.

xanthohumol biosynthesis
- 4-coumarate + CoA + ATP => (E)-4-coumaroyl-CoA + AMP + diphosphate in the cytosol. 4-Coumarate:CoA ligase (AMP-forming), encoded by D_dichotoma_M_contig1463_3371_1.
- 3 H+ + 3 malonyl-CoA + (E)-4-coumaroyl-CoA => naringenin chalcone + 3 CO2 + 4 CoA in the cytosol. rxn01178, encoded by (D_dichotoma_M_contig3312_11391_1) or (D_dichotoma_M_contig664_17572_1) or (D_dichotoma_M_contig69_17777_1) or (D_dichotoma_M_contig69_17777_1 and D_dichotoma_M_contig664_17572_1 and D_dichotoma_M_contig3312_11391_1).

4-coumarate degradation (anaerobic)
- 4-coumarate + CoA + ATP => (E)-4-coumaroyl-CoA + AMP + diphosphate in the cytosol. 4-Coumarate:CoA ligase (AMP-forming), encoded by D_dichotoma_M_contig1463_3371_1.

phaselate biosynthesis
- 4-coumarate + CoA + ATP => (E)-4-coumaroyl-CoA + AMP + diphosphate in the cytosol. 4-Coumarate:CoA ligase (AMP-forming), encoded by D_dichotoma_M_contig1463_3371_1.

4-hydroxybenzoate biosynthesis III (plants)
- 4-coumarate + CoA + ATP => (E)-4-coumaroyl-CoA + AMP + diphosphate in the cytosol. 4-Coumarate:CoA ligase (AMP-forming), encoded by D_dichotoma_M_contig1463_3371_1.

L-tyrosine degradation I
- L-tyrosine + 2-oxoglutarate <=> 3-(4-hydroxyphenyl)pyruvate + L-glutamate in the cytosol. L-Tyrosine:2-oxoglutarate aminotransferase, encoded by (D_dichotoma_M_contig3834_12714_1) or (D_dichotoma_M_contig983_20480_1) or (D_dichotoma_M_contig2407_8239_1) or (D_dichotoma_M_contig711_18018_1) or (D_dichotoma_M_contig76_18429_1) or (D_dichotoma_M_contig202_6418_1) or (D_dichotoma_M_contig2383_8125_1).
- 3-(4-hydroxyphenyl)pyruvate + dioxygen => CO2 + homogentisate in the cytosol. 4-Hydroxyphenylpyruvate:oxygen oxidoreductase, encoded by (D_dichotoma_M_contig1075_667_1) or (D_dichotoma_M_contig5708_16487_1 and D_dichotoma_M_contig3383_11544_1 and D_dichotoma_M_contig785_18678_1 and D_dichotoma_M_contig3383_11543_1) or (D_dichotoma_M_contig3383_11543_1) or (D_dichotoma_M_contig5708_16487_1) or (D_dichotoma_M_contig2706_9351_1).

aminopropanol phosphate biosynthesis I
- L-threonine 3-O-phosphate + H+ => (R)-1-amino-2-propanol O-2-phosphate + CO2 in the cytosol. L-threonine-O-3-phosphate carboxy-lyase, encoded by D_dichotoma_M_contig364_12234_1.

4-hydroxy-4-methyl-L-glutamate biosynthesis
- 4-hydroxy-4-methyl-2-oxoglutarate <=> 2 pyruvate in the cytosol. 4-hydroxy-4-methyl-2-ketoglutarate aldolase, encoded by D_dichotoma_M_contig117_1398_1.

alginate degradation
- alginate => 4-deoxy-α-L-erythro-hex-4-enopyranuronate-β-D-mannuronate in the cytosol. alginase, encoded by (D_dichotoma_M_contig114_1172_1) or (D_dichotoma_M_contig745_18295_1) or (D_dichotoma_M_contig362_12190_1).

erythro-tetrahydrobiopterin biosynthesis I
- GTP + H2O => H+ + formate + 7,8-dihydroneopterin 3'-triphosphate in the cytosol. GTP 7,8-8,9-dihydrolase, encoded by D_dichotoma_M_contig1015_219_1.
- 7,8-dihydroneopterin 3'-triphosphate => triphosphate + H+ + (6R)-6-pyruvoyl-5,6,7,8-tetrahydropterin in the cytosol. 2-Amino-4-hydroxy-6-(erythro-1,2,3-trihydroxypropyl), encoded by D_dichotoma_M_contig989_20512_1.

threo-tetrahydrobiopterin biosynthesis
- GTP + H2O => H+ + formate + 7,8-dihydroneopterin 3'-triphosphate in the cytosol. GTP 7,8-8,9-dihydrolase, encoded by D_dichotoma_M_contig1015_219_1.
- 7,8-dihydroneopterin 3'-triphosphate => triphosphate + H+ + (6R)-6-pyruvoyl-5,6,7,8-tetrahydropterin in the cytosol. 2-Amino-4-hydroxy-6-(erythro-1,2,3-trihydroxypropyl), encoded by D_dichotoma_M_contig989_20512_1.

ent-kaurene biosynthesis I
- (-)-ent-copalyl diphosphate => diphosphate + ent-kaurene in the cytosol. ent-Copalyl-diphosphate diphosphate-lyase, encoded by D_dichotoma_M_contig1486_3488_1.

ethylene biosynthesis I (plants)
- ATP + L-methionine + H2O => S-adenosyl-L-methionine + phosphate + diphosphate in the cytosol. ATP:L-methione S-adenosyltransferase, encoded by D_dichotoma_M_contig1071_642_1.
- S-adenosyl-L-methionine => H+ + S-methyl-5'-thioadenosine + 1-aminocyclopropane-1-carboxylate in the cytosol. S-Adenosyl-L-methionine methylthioadenosine-lyase, encoded by D_dichotoma_M_contig1481_3466_1.

L-methionine salvage cycle II (plants)
- S-adenosyl-L-methionine => H+ + S-methyl-5'-thioadenosine + 1-aminocyclopropane-1-carboxylate in the cytosol. S-Adenosyl-L-methionine methylthioadenosine-lyase, encoded by D_dichotoma_M_contig1481_3466_1.

S-methyl-5'-thioadenosine degradation II
- S-methyl-5'-thioadenosine + phosphate => adenine + S-methyl-5-thio-α-D-ribose 1-phosphate in the cytosol. 5'-Methylthioadenosine:orthophosphate, encoded by D_dichotoma_M_contig1583_4045_1.

S-methyl-5'-thioadenosine degradation I
- S-methyl-5'-thioadenosine + H2O => 5-(methylsulfanyl)-D-ribose + adenine in the cytosol. Methylthioadenosine methylthioribohydrolase, encoded by D_dichotoma_M_contig1008_152_1.
- ATP + 5-(methylsulfanyl)-D-ribose => H+ + ADP + S-methyl-5-thio-α-D-ribose 1-phosphate in the cytosol. ATP:S5-methyl-5-thio-D-ribose 1-phosphotransferase, encoded by D_dichotoma_M_contig104_414_1.

PWY-8140
- L-serine <=> D-serine in the cytosol. L-2-Amino-3-hydroxypropionic acid racemase, encoded by (D_dichotoma_M_contig1528_3747_1) or (D_dichotoma_M_contig246_8439_1) or (D_dichotoma_M_contig4790_14855_1 and D_dichotoma_M_contig600_16884_1) or (D_dichotoma_M_contig1071_643_1).

vancomycin resistance II
- L-serine <=> D-serine in the cytosol. L-2-Amino-3-hydroxypropionic acid racemase, encoded by (D_dichotoma_M_contig1528_3747_1) or (D_dichotoma_M_contig246_8439_1) or (D_dichotoma_M_contig4790_14855_1 and D_dichotoma_M_contig600_16884_1) or (D_dichotoma_M_contig1071_643_1).

S-methyl-5-thio-alpha-D-ribose 1-phosphate degradation III
- S-methyl-5-thio-α-D-ribose 1-phosphate <=> S-methyl-5-thio-D-ribulose 1-phosphate in the cytosol. 5-Methylthio-5-deoxy-D-ribose-1-phosphate ketol-isomerase, encoded by (D_dichotoma_M_contig94_20129_1) or (D_dichotoma_M_contig104_414_1).

S-methyl-5-thio-alpha-D-ribose 1-phosphate degradation II
- S-methyl-5-thio-α-D-ribose 1-phosphate <=> S-methyl-5-thio-D-ribulose 1-phosphate in the cytosol. 5-Methylthio-5-deoxy-D-ribose-1-phosphate ketol-isomerase, encoded by (D_dichotoma_M_contig94_20129_1) or (D_dichotoma_M_contig104_414_1).

hopanoid biosynthesis (bacteria)
- squalene => hop-22(29)-ene in the cytosol. squalene mutase (cyclizing), encoded by D_dichotoma_M_contig745_18293_1.
- squalene + H2O => hopan-22-ol in the cytosol. squalene mutase (cyclizing), encoded by D_dichotoma_M_contig745_18293_1.

diploterol and cycloartenol biosynthesis
- squalene => hop-22(29)-ene in the cytosol. squalene mutase (cyclizing), encoded by D_dichotoma_M_contig745_18293_1.
- squalene + H2O => hopan-22-ol in the cytosol. squalene mutase (cyclizing), encoded by D_dichotoma_M_contig745_18293_1.

patulin biosynthesis
- H+ + 6-methylsalicylate => CO2 + 3-methylphenol in the cytosol. 6-Methylsalicylate carboxy-lyase, encoded by D_dichotoma_M_contig2756_9500_1.

superpathway of glycolysis and the Entner-Doudoroff pathway
- D-glucopyranose 6-phosphate + NADP+ => 6-phospho D-glucono-1,5-lactone + NADPH + H+ in the cytosol. D-Glucose-6-phosphate:NADP+ 1-oxoreductase, encoded by (D_dichotoma_M_contig12_1612_1) or (D_dichotoma_M_contig1179_1442_1) or (D_dichotoma_M_contig1088_753_1) or (D_dichotoma_M_contig299_10319_1).
- 6-phospho D-glucono-1,5-lactone + H2O => H+ + D-gluconate 6-phosphate in the cytosol. 6-Phospho-D-glucono-1,5-lactone lactonohydrolase, encoded by (D_dichotoma_M_contig299_10319_1) or (D_dichotoma_M_contig3146_10877_1) or (D_dichotoma_M_contig51_15488_1) or (D_dichotoma_M_contig1179_1442_1).

8-amino-7-oxononanoate biosynthesis III
- H+ + pimeloyl-CoA + L-alanine => CO2 + CoA + (8S)-8-amino-7-oxononanoate in the cytosol. 6-Carboxyhexanoyl-CoA:L-alanine C-carboxyhexanoyltransferase, encoded by (D_dichotoma_M_contig497_15200_1) or (D_dichotoma_M_contig64_17344_1) or (D_dichotoma_M_contig87_19449_1).

ethanol degradation III
- acetaldehyde + H2O + NAD+ => acetate + NADH + 2 H+ in the cytosol. Acetaldehyde:NAD+ oxidoreductase, encoded by (D_dichotoma_M_contig1301_2343_1) or (D_dichotoma_M_contig1190_1543_1) or (D_dichotoma_M_contig510_15497_1 and D_dichotoma_M_contig4100_13431_1) or (D_dichotoma_M_contig510_15497_1) or (D_dichotoma_M_contig1089_759_1) or (D_dichotoma_M_contig4100_13431_1) or (D_dichotoma_M_contig945_20169_1) or (D_dichotoma_M_contig1443_3251_1) or (D_dichotoma_M_contig66_17524_1) or (D_dichotoma_M_contig471_14704_1).
- CoA + acetate + ATP <=> acetyl-CoA + diphosphate + AMP in the cytosol. Acetate:CoA ligase (AMP-forming), encoded by (D_dichotoma_M_contig119_1519_1) or (D_dichotoma_M_contig16_4187_1) or (D_dichotoma_M_contig1927_5899_1) or (D_dichotoma_M_contig745_18293_1).

PWY-8328
- CoA + acetate + ATP <=> acetyl-CoA + diphosphate + AMP in the cytosol. Acetate:CoA ligase (AMP-forming), encoded by (D_dichotoma_M_contig119_1519_1) or (D_dichotoma_M_contig16_4187_1) or (D_dichotoma_M_contig1927_5899_1) or (D_dichotoma_M_contig745_18293_1).

cis-genanyl-CoA degradation
- CoA + acetate + ATP <=> acetyl-CoA + diphosphate + AMP in the cytosol. Acetate:CoA ligase (AMP-forming), encoded by (D_dichotoma_M_contig119_1519_1) or (D_dichotoma_M_contig16_4187_1) or (D_dichotoma_M_contig1927_5899_1) or (D_dichotoma_M_contig745_18293_1).

acetate conversion to acetyl-CoA
- CoA + acetate + ATP <=> acetyl-CoA + diphosphate + AMP in the cytosol. Acetate:CoA ligase (AMP-forming), encoded by (D_dichotoma_M_contig119_1519_1) or (D_dichotoma_M_contig16_4187_1) or (D_dichotoma_M_contig1927_5899_1) or (D_dichotoma_M_contig745_18293_1).

2-deoxy-D-ribose degradation II
- CoA + acetoacetate + ATP => acetoacetyl-CoA + diphosphate + AMP in the cytosol. Acetoacetate:CoA ligase (AMP-forming), encoded by (D_dichotoma_M_contig502_15350_1) or (D_dichotoma_M_contig502_15351_1).
- 2 acetyl-CoA <=> acetoacetyl-CoA + CoA in the cytosol. Acetyl-CoA:acetyl-CoA C-acetyltransferase, encoded by (D_dichotoma_M_contig2821_9759_1) or (D_dichotoma_M_contig1309_2389_1) or (D_dichotoma_M_contig959_20292_1) or (D_dichotoma_M_contig2060_6614_1) or (D_dichotoma_M_contig210_6862_1) or (D_dichotoma_M_contig462_14551_1) or (D_dichotoma_M_contig547_16101_1) or (D_dichotoma_M_contig592_16788_1).

pyruvate fermentation to (S)-acetoin
- H+ + 2 pyruvate => CO2 + (S)-2-acetolactate in the cytosol. (S)-2-acetolactate pyruvate-lyase (carboxylating), encoded by (D_dichotoma_M_contig628_17181_1) or (D_dichotoma_M_contig2075_6708_1) or (D_dichotoma_M_contig1390_2895_1).
- (S)-2-acetolactate + an oxidized electron carrier + H+ => diacetyl + CO2 + a reduced two electron carrier in the cytosol. RXN-6081, no gene assigned.

pyruvate fermentation to (R)-acetoin I
- H+ + 2 pyruvate => CO2 + (S)-2-acetolactate in the cytosol. (S)-2-acetolactate pyruvate-lyase (carboxylating), encoded by (D_dichotoma_M_contig628_17181_1) or (D_dichotoma_M_contig2075_6708_1) or (D_dichotoma_M_contig1390_2895_1).
- (S)-2-acetolactate + an oxidized electron carrier + H+ => diacetyl + CO2 + a reduced two electron carrier in the cytosol. RXN-6081, no gene assigned.

pyruvate fermentation to (R)-acetoin II
- H+ + 2 pyruvate => CO2 + (S)-2-acetolactate in the cytosol. (S)-2-acetolactate pyruvate-lyase (carboxylating), encoded by (D_dichotoma_M_contig628_17181_1) or (D_dichotoma_M_contig2075_6708_1) or (D_dichotoma_M_contig1390_2895_1).

pyruvate fermentation to butanoate
- 2 acetyl-CoA <=> acetoacetyl-CoA + CoA in the cytosol. Acetyl-CoA:acetyl-CoA C-acetyltransferase, encoded by (D_dichotoma_M_contig2821_9759_1) or (D_dichotoma_M_contig1309_2389_1) or (D_dichotoma_M_contig959_20292_1) or (D_dichotoma_M_contig2060_6614_1) or (D_dichotoma_M_contig210_6862_1) or (D_dichotoma_M_contig462_14551_1) or (D_dichotoma_M_contig547_16101_1) or (D_dichotoma_M_contig592_16788_1).
- (S)-3-hydroxybutanoyl-CoA + NAD+ <=> acetoacetyl-CoA + NADH + H+ in the cytosol. (S)-3-Hydroxybutanoyl-CoA:NAD+ oxidoreductase, encoded by (D_dichotoma_M_contig210_6862_1) or (D_dichotoma_M_contig1186_1489_1) or (D_dichotoma_M_contig2821_9759_1) or (D_dichotoma_M_contig373_12477_1) or (D_dichotoma_M_contig42_13643_1) or (D_dichotoma_M_contig1432_3159_1) or (D_dichotoma_M_contig510_15497_1 and D_dichotoma_M_contig4100_13431_1) or (D_dichotoma_M_contig547_16101_1) or (D_dichotoma_M_contig13_2278_1) or (D_dichotoma_M_contig2656_9147_1).

2-methylpropene degradation
- 2 acetyl-CoA <=> acetoacetyl-CoA + CoA in the cytosol. Acetyl-CoA:acetyl-CoA C-acetyltransferase, encoded by (D_dichotoma_M_contig2821_9759_1) or (D_dichotoma_M_contig1309_2389_1) or (D_dichotoma_M_contig959_20292_1) or (D_dichotoma_M_contig2060_6614_1) or (D_dichotoma_M_contig210_6862_1) or (D_dichotoma_M_contig462_14551_1) or (D_dichotoma_M_contig547_16101_1) or (D_dichotoma_M_contig592_16788_1).
- (S)-3-hydroxybutanoyl-CoA + NAD+ <=> acetoacetyl-CoA + NADH + H+ in the cytosol. (S)-3-Hydroxybutanoyl-CoA:NAD+ oxidoreductase, encoded by (D_dichotoma_M_contig210_6862_1) or (D_dichotoma_M_contig1186_1489_1) or (D_dichotoma_M_contig2821_9759_1) or (D_dichotoma_M_contig373_12477_1) or (D_dichotoma_M_contig42_13643_1) or (D_dichotoma_M_contig1432_3159_1) or (D_dichotoma_M_contig510_15497_1 and D_dichotoma_M_contig4100_13431_1) or (D_dichotoma_M_contig547_16101_1) or (D_dichotoma_M_contig13_2278_1) or (D_dichotoma_M_contig2656_9147_1).

(R)- and (S)-3-hydroxybutanoate biosynthesis (engineered)
- 2 acetyl-CoA <=> acetoacetyl-CoA + CoA in the cytosol. Acetyl-CoA:acetyl-CoA C-acetyltransferase, encoded by (D_dichotoma_M_contig2821_9759_1) or (D_dichotoma_M_contig1309_2389_1) or (D_dichotoma_M_contig959_20292_1) or (D_dichotoma_M_contig2060_6614_1) or (D_dichotoma_M_contig210_6862_1) or (D_dichotoma_M_contig462_14551_1) or (D_dichotoma_M_contig547_16101_1) or (D_dichotoma_M_contig592_16788_1).
- (S)-3-hydroxybutanoyl-CoA + NAD+ <=> acetoacetyl-CoA + NADH + H+ in the cytosol. (S)-3-Hydroxybutanoyl-CoA:NAD+ oxidoreductase, encoded by (D_dichotoma_M_contig210_6862_1) or (D_dichotoma_M_contig1186_1489_1) or (D_dichotoma_M_contig2821_9759_1) or (D_dichotoma_M_contig373_12477_1) or (D_dichotoma_M_contig42_13643_1) or (D_dichotoma_M_contig1432_3159_1) or (D_dichotoma_M_contig510_15497_1 and D_dichotoma_M_contig4100_13431_1) or (D_dichotoma_M_contig547_16101_1) or (D_dichotoma_M_contig13_2278_1) or (D_dichotoma_M_contig2656_9147_1).

L-lysine fermentation to acetate and butanoate
- 2 acetyl-CoA <=> acetoacetyl-CoA + CoA in the cytosol. Acetyl-CoA:acetyl-CoA C-acetyltransferase, encoded by (D_dichotoma_M_contig2821_9759_1) or (D_dichotoma_M_contig1309_2389_1) or (D_dichotoma_M_contig959_20292_1) or (D_dichotoma_M_contig2060_6614_1) or (D_dichotoma_M_contig210_6862_1) or (D_dichotoma_M_contig462_14551_1) or (D_dichotoma_M_contig547_16101_1) or (D_dichotoma_M_contig592_16788_1).
- phosphate + acetyl-CoA <=> acetyl phosphate + CoA in the cytosol. Acetyl-CoA:orthophosphate acetyltransferase, encoded by (D_dichotoma_M_contig999_20576_1) or (D_dichotoma_M_contig10_62_1).

pyruvate fermentation to butanol I
- 2 acetyl-CoA <=> acetoacetyl-CoA + CoA in the cytosol. Acetyl-CoA:acetyl-CoA C-acetyltransferase, encoded by (D_dichotoma_M_contig2821_9759_1) or (D_dichotoma_M_contig1309_2389_1) or (D_dichotoma_M_contig959_20292_1) or (D_dichotoma_M_contig2060_6614_1) or (D_dichotoma_M_contig210_6862_1) or (D_dichotoma_M_contig462_14551_1) or (D_dichotoma_M_contig547_16101_1) or (D_dichotoma_M_contig592_16788_1).
- (S)-3-hydroxybutanoyl-CoA + NAD+ <=> acetoacetyl-CoA + NADH + H+ in the cytosol. (S)-3-Hydroxybutanoyl-CoA:NAD+ oxidoreductase, encoded by (D_dichotoma_M_contig210_6862_1) or (D_dichotoma_M_contig1186_1489_1) or (D_dichotoma_M_contig2821_9759_1) or (D_dichotoma_M_contig373_12477_1) or (D_dichotoma_M_contig42_13643_1) or (D_dichotoma_M_contig1432_3159_1) or (D_dichotoma_M_contig510_15497_1 and D_dichotoma_M_contig4100_13431_1) or (D_dichotoma_M_contig547_16101_1) or (D_dichotoma_M_contig13_2278_1) or (D_dichotoma_M_contig2656_9147_1).

isopropanol biosynthesis (engineered)
- 2 acetyl-CoA <=> acetoacetyl-CoA + CoA in the cytosol. Acetyl-CoA:acetyl-CoA C-acetyltransferase, encoded by (D_dichotoma_M_contig2821_9759_1) or (D_dichotoma_M_contig1309_2389_1) or (D_dichotoma_M_contig959_20292_1) or (D_dichotoma_M_contig2060_6614_1) or (D_dichotoma_M_contig210_6862_1) or (D_dichotoma_M_contig462_14551_1) or (D_dichotoma_M_contig547_16101_1) or (D_dichotoma_M_contig592_16788_1).

crotonate fermentation (to acetate and cyclohexane carboxylate)
- 2 acetyl-CoA <=> acetoacetyl-CoA + CoA in the cytosol. Acetyl-CoA:acetyl-CoA C-acetyltransferase, encoded by (D_dichotoma_M_contig2821_9759_1) or (D_dichotoma_M_contig1309_2389_1) or (D_dichotoma_M_contig959_20292_1) or (D_dichotoma_M_contig2060_6614_1) or (D_dichotoma_M_contig210_6862_1) or (D_dichotoma_M_contig462_14551_1) or (D_dichotoma_M_contig547_16101_1) or (D_dichotoma_M_contig592_16788_1).
- (S)-3-hydroxybutanoyl-CoA + NAD+ <=> acetoacetyl-CoA + NADH + H+ in the cytosol. (S)-3-Hydroxybutanoyl-CoA:NAD+ oxidoreductase, encoded by (D_dichotoma_M_contig210_6862_1) or (D_dichotoma_M_contig1186_1489_1) or (D_dichotoma_M_contig2821_9759_1) or (D_dichotoma_M_contig373_12477_1) or (D_dichotoma_M_contig42_13643_1) or (D_dichotoma_M_contig1432_3159_1) or (D_dichotoma_M_contig510_15497_1 and D_dichotoma_M_contig4100_13431_1) or (D_dichotoma_M_contig547_16101_1) or (D_dichotoma_M_contig13_2278_1) or (D_dichotoma_M_contig2656_9147_1).

methyl tert-butyl ether degradation
- 2 acetyl-CoA <=> acetoacetyl-CoA + CoA in the cytosol. Acetyl-CoA:acetyl-CoA C-acetyltransferase, encoded by (D_dichotoma_M_contig2821_9759_1) or (D_dichotoma_M_contig1309_2389_1) or (D_dichotoma_M_contig959_20292_1) or (D_dichotoma_M_contig2060_6614_1) or (D_dichotoma_M_contig210_6862_1) or (D_dichotoma_M_contig462_14551_1) or (D_dichotoma_M_contig547_16101_1) or (D_dichotoma_M_contig592_16788_1).
- (S)-3-hydroxybutanoyl-CoA + NAD+ <=> acetoacetyl-CoA + NADH + H+ in the cytosol. (S)-3-Hydroxybutanoyl-CoA:NAD+ oxidoreductase, encoded by (D_dichotoma_M_contig210_6862_1) or (D_dichotoma_M_contig1186_1489_1) or (D_dichotoma_M_contig2821_9759_1) or (D_dichotoma_M_contig373_12477_1) or (D_dichotoma_M_contig42_13643_1) or (D_dichotoma_M_contig1432_3159_1) or (D_dichotoma_M_contig510_15497_1 and D_dichotoma_M_contig4100_13431_1) or (D_dichotoma_M_contig547_16101_1) or (D_dichotoma_M_contig13_2278_1) or (D_dichotoma_M_contig2656_9147_1).

polyhydroxybutanoate biosynthesis
- 2 acetyl-CoA <=> acetoacetyl-CoA + CoA in the cytosol. Acetyl-CoA:acetyl-CoA C-acetyltransferase, encoded by (D_dichotoma_M_contig2821_9759_1) or (D_dichotoma_M_contig1309_2389_1) or (D_dichotoma_M_contig959_20292_1) or (D_dichotoma_M_contig2060_6614_1) or (D_dichotoma_M_contig210_6862_1) or (D_dichotoma_M_contig462_14551_1) or (D_dichotoma_M_contig547_16101_1) or (D_dichotoma_M_contig592_16788_1).

pyruvate fermentation to butanol II (engineered)
- 2 acetyl-CoA <=> acetoacetyl-CoA + CoA in the cytosol. Acetyl-CoA:acetyl-CoA C-acetyltransferase, encoded by (D_dichotoma_M_contig2821_9759_1) or (D_dichotoma_M_contig1309_2389_1) or (D_dichotoma_M_contig959_20292_1) or (D_dichotoma_M_contig2060_6614_1) or (D_dichotoma_M_contig210_6862_1) or (D_dichotoma_M_contig462_14551_1) or (D_dichotoma_M_contig547_16101_1) or (D_dichotoma_M_contig592_16788_1).
- (S)-3-hydroxybutanoyl-CoA + NAD+ <=> acetoacetyl-CoA + NADH + H+ in the cytosol. (S)-3-Hydroxybutanoyl-CoA:NAD+ oxidoreductase, encoded by (D_dichotoma_M_contig210_6862_1) or (D_dichotoma_M_contig1186_1489_1) or (D_dichotoma_M_contig2821_9759_1) or (D_dichotoma_M_contig373_12477_1) or (D_dichotoma_M_contig42_13643_1) or (D_dichotoma_M_contig1432_3159_1) or (D_dichotoma_M_contig510_15497_1 and D_dichotoma_M_contig4100_13431_1) or (D_dichotoma_M_contig547_16101_1) or (D_dichotoma_M_contig13_2278_1) or (D_dichotoma_M_contig2656_9147_1).

pyruvate fermentation to acetone
- 2 acetyl-CoA <=> acetoacetyl-CoA + CoA in the cytosol. Acetyl-CoA:acetyl-CoA C-acetyltransferase, encoded by (D_dichotoma_M_contig2821_9759_1) or (D_dichotoma_M_contig1309_2389_1) or (D_dichotoma_M_contig959_20292_1) or (D_dichotoma_M_contig2060_6614_1) or (D_dichotoma_M_contig210_6862_1) or (D_dichotoma_M_contig462_14551_1) or (D_dichotoma_M_contig547_16101_1) or (D_dichotoma_M_contig592_16788_1).

ketolysis
- 2 acetyl-CoA <=> acetoacetyl-CoA + CoA in the cytosol. Acetyl-CoA:acetyl-CoA C-acetyltransferase, encoded by (D_dichotoma_M_contig2821_9759_1) or (D_dichotoma_M_contig1309_2389_1) or (D_dichotoma_M_contig959_20292_1) or (D_dichotoma_M_contig2060_6614_1) or (D_dichotoma_M_contig210_6862_1) or (D_dichotoma_M_contig462_14551_1) or (D_dichotoma_M_contig547_16101_1) or (D_dichotoma_M_contig592_16788_1).

acetoacetate degradation (to acetyl CoA)
- 2 acetyl-CoA <=> acetoacetyl-CoA + CoA in the cytosol. Acetyl-CoA:acetyl-CoA C-acetyltransferase, encoded by (D_dichotoma_M_contig2821_9759_1) or (D_dichotoma_M_contig1309_2389_1) or (D_dichotoma_M_contig959_20292_1) or (D_dichotoma_M_contig2060_6614_1) or (D_dichotoma_M_contig210_6862_1) or (D_dichotoma_M_contig462_14551_1) or (D_dichotoma_M_contig547_16101_1) or (D_dichotoma_M_contig592_16788_1).

glutaryl-CoA degradation
- 2 acetyl-CoA <=> acetoacetyl-CoA + CoA in the cytosol. Acetyl-CoA:acetyl-CoA C-acetyltransferase, encoded by (D_dichotoma_M_contig2821_9759_1) or (D_dichotoma_M_contig1309_2389_1) or (D_dichotoma_M_contig959_20292_1) or (D_dichotoma_M_contig2060_6614_1) or (D_dichotoma_M_contig210_6862_1) or (D_dichotoma_M_contig462_14551_1) or (D_dichotoma_M_contig547_16101_1) or (D_dichotoma_M_contig592_16788_1).
- (S)-3-hydroxybutanoyl-CoA + NAD+ <=> acetoacetyl-CoA + NADH + H+ in the cytosol. (S)-3-Hydroxybutanoyl-CoA:NAD+ oxidoreductase, encoded by (D_dichotoma_M_contig210_6862_1) or (D_dichotoma_M_contig1186_1489_1) or (D_dichotoma_M_contig2821_9759_1) or (D_dichotoma_M_contig373_12477_1) or (D_dichotoma_M_contig42_13643_1) or (D_dichotoma_M_contig1432_3159_1) or (D_dichotoma_M_contig510_15497_1 and D_dichotoma_M_contig4100_13431_1) or (D_dichotoma_M_contig547_16101_1) or (D_dichotoma_M_contig13_2278_1) or (D_dichotoma_M_contig2656_9147_1).

pyruvate fermentation to hexanol (engineered)
- 2 acetyl-CoA <=> acetoacetyl-CoA + CoA in the cytosol. Acetyl-CoA:acetyl-CoA C-acetyltransferase, encoded by (D_dichotoma_M_contig2821_9759_1) or (D_dichotoma_M_contig1309_2389_1) or (D_dichotoma_M_contig959_20292_1) or (D_dichotoma_M_contig2060_6614_1) or (D_dichotoma_M_contig210_6862_1) or (D_dichotoma_M_contig462_14551_1) or (D_dichotoma_M_contig547_16101_1) or (D_dichotoma_M_contig592_16788_1).
- (S)-3-hydroxybutanoyl-CoA + NAD+ <=> acetoacetyl-CoA + NADH + H+ in the cytosol. (S)-3-Hydroxybutanoyl-CoA:NAD+ oxidoreductase, encoded by (D_dichotoma_M_contig210_6862_1) or (D_dichotoma_M_contig1186_1489_1) or (D_dichotoma_M_contig2821_9759_1) or (D_dichotoma_M_contig373_12477_1) or (D_dichotoma_M_contig42_13643_1) or (D_dichotoma_M_contig1432_3159_1) or (D_dichotoma_M_contig510_15497_1 and D_dichotoma_M_contig4100_13431_1) or (D_dichotoma_M_contig547_16101_1) or (D_dichotoma_M_contig13_2278_1) or (D_dichotoma_M_contig2656_9147_1).

jadomycin biosynthesis
- ATP + acetyl-CoA + hydrogencarbonate => ADP + phosphate + malonyl-CoA + H+ in the cytosol. Acetyl-CoA:carbon-dioxide ligase (ADP-forming), encoded by (D_dichotoma_M_contig144_3226_1) or (D_dichotoma_M_contig961_20333_1) or (D_dichotoma_M_contig1757_5070_1) or (D_dichotoma_M_contig2581_8892_1) or (D_dichotoma_M_contig2075_6722_1).

fatty acid biosynthesis initiation (type I)
- ATP + acetyl-CoA + hydrogencarbonate => ADP + phosphate + malonyl-CoA + H+ in the cytosol. Acetyl-CoA:carbon-dioxide ligase (ADP-forming), encoded by (D_dichotoma_M_contig144_3226_1) or (D_dichotoma_M_contig961_20333_1) or (D_dichotoma_M_contig1757_5070_1) or (D_dichotoma_M_contig2581_8892_1) or (D_dichotoma_M_contig2075_6722_1).